Nitrate reduction (assimilation) in Alteraurantiacibacter buctensis

Class: Nitrogen metabolism. Proteins placed by automatic annotation (unreviewed entries).

Other members. Genes: GRI99_16095 (A0A844Z1W5)
